Organism: Punica granatum
Source: MapMan bin assignment (PLAZA 5.0)

Genes assigned to this bin (1):
- PGR044G0522

MapMan bin: RNA biosynthesis > RNA polymerase II-dependent transcription > transcription co-activation > SAGA complex > DUB histone deubiquitinating module > component UBP22
Identifier: 15.3.4.3.2.2
Parent bin: RNA biosynthesis > RNA polymerase II-dependent transcription > transcription co-activation > SAGA complex > DUB histone deubiquitinating module
